Organism: Cenchrus purpureus
Source: MapMan bin assignment (PLAZA 5.0)

Genes assigned to this bin (2):
- GWHGAORA002557
- GWHGAORA037482

MapMan bin: Coenzyme metabolism > tetrapyrrol biosynthesis > protoporphyrin IX formation > coproporphyrinogen III oxidase activities > oxygen-independent coproporphyrinogen III oxidase (HemN)
Identifier: 7.12.4.2.2
Parent bin: Coenzyme metabolism > tetrapyrrol biosynthesis > protoporphyrin IX formation > coproporphyrinogen III oxidase activities
